EMBL GEMs Streptomyces prasinopilosus NRRL B 2711: Oxidative Phosphorylation
Organism: Streptomyces prasinopilosus NRRL B 2711
17 reactions and 28 genes.
The model file names no subsystems; reactions are grouped by the subsystem or pathway that their identifiers have in BiGG, VMH, KEGG or MetaCyc, so a group may be only a fragment of its pathway.

reaction | equation | compartment | EC | gene rule | PMID
CA2abc: Calcium transport via ABC system | ATP [cytosol] + H2O [cytosol] + Calcium [extracellular space] => ADP [cytosol] + Calcium [cytosol] + H+ [cytosol] + Phosphate [cytosol] | several | 3.6.3.8 | WP_055695257.1 | -
CYTBD: Cytochrome oxidase bd (ubiquinol-8: 2 protons) | 2 H+ [cytosol] + 0.5 O2 [cytosol] + Ubiquinol-8 [cytosol] => H2O [cytosol] + Ubiquinone-8 [cytosol] + 2 H+ [extracellular space] | several | - | WP_055571780.1 and WP_055571781.1 and WP_055693103.1 and WP_079104787.1 | -
G3PD5: Glycerol-3-phosphate dehydrogenase (ubiquinone-8) | Glycerol 3-phosphate + Ubiquinone-8 => Dihydroxyacetone phosphate + Ubiquinol-8 | cytosol | - | WP_055571184.1 | -
G3PD6: Glycerol-3-phosphate dehydrogenase (menaquinone-8) | Glycerol 3-phosphate + Menaquinone 8 => Dihydroxyacetone phosphate + Menaquinol 8 | cytosol | - | WP_055571184.1 | -
G3PD7: Glycerol-3-phosphate dehydrogenase (demethylmenaquinone-8) | 2-Demethylmenaquinone 8 + Glycerol 3-phosphate => 2-Demethylmenaquinol 8 + Dihydroxyacetone phosphate | cytosol | 1.1.99.5 | WP_055571184.1 | -
GLCDpp: Glucose dehydrogenase (ubiquinone-8 as acceptor) (periplasm) | Ubiquinone-8 [cytosol] + D-Glucose [periplasm] + H2O [periplasm] => Ubiquinol-8 [cytosol] + D-Gluconate [periplasm] + H+ [periplasm] | several | - | WP_055696001.1 | -
L_LACD2: L-Lactate dehydrogenase (ubiquinone) | L-Lactate + Ubiquinone-8 => Pyruvate + Ubiquinol-8 | cytosol | 1.1.2.3 | WP_055695490.1 or (WP_055692947.1 and WP_055692948.1 and WP_079104775.1) | -
POX: Pyruvate oxidase | H2O + Pyruvate + Ubiquinone-8 => Acetate + CO2 + Ubiquinol-8 | cytosol | - | WP_055695081.1 | -
L_LACD3: L-Lactate dehydrogenase (menaquinone) | L-Lactate + Menaquinone 8 => Menaquinol 8 + Pyruvate | cytosol | 1.1.2.3 | WP_055695490.1 or (WP_055692947.1 and WP_055692948.1 and WP_079104775.1) | -
NADH10: NADH dehydrogenase (menaquinone-8 & 0 protons) | H+ + Menaquinone 8 + Nicotinamide adenine dinucleotide - reduced => Menaquinol 8 + Nicotinamide adenine dinucleotide | cytosol | - | WP_055695067.1 | -
NADPHQR2: NADPH Quinone Reductase (Ubiquinone-8) | H+ + Nicotinamide adenine dinucleotide phosphate - reduced + Ubiquinone-8 => Nicotinamide adenine dinucleotide phosphate + Ubiquinol-8 | cytosol | - | WP_055574422.1 | -
NADPHQR3: NADPH Quinone Reductase (Menaquinone-8) | H+ + Menaquinone 8 + Nicotinamide adenine dinucleotide phosphate - reduced => Menaquinol 8 + Nicotinamide adenine dinucleotide phosphate | cytosol | - | WP_055695067.1 | -
NTRIR2x: Nitrite Reductase (NADH) | 5 H+ + 3 Nicotinamide adenine dinucleotide - reduced + Nitrite => 2 H2O + 3 Nicotinamide adenine dinucleotide + Ammonium | cytosol | 1.7.1.4 | WP_055693709.1 and WP_055693710.1 and WP_055695937.1 | -
QRr | H+ + Nicotinamide adenine dinucleotide phosphate - reduced + Ubiquinone => Nicotinamide adenine dinucleotide phosphate + Ubiquinol | cytosol | - | WP_055696307.1 | -
TRDR: Thioredoxin reductase (NADPH) | H+ + Nicotinamide adenine dinucleotide phosphate - reduced + Oxidized thioredoxin => Nicotinamide adenine dinucleotide phosphate + Reduced thioredoxin | cytosol | 1.8.1.9 | WP_055570657.1 or WP_055575206.1 or WP_055696278.1 | -
CYO1a | 2 H+ [cytosol] + 2 Ferricytochrome c [cytosol] + Ubiquinol [cytosol] => 2 H+ [extracellular space] + 2 Ferrocytochrome c C42H53FeN8O6S2 [cytosol] + Ubiquinone [cytosol] | several | - | WP_055572331.1 and WP_055572332.1 and WP_055572333.1 | -
CYO1b | 0.5 O2 + 2 Ferrocytochrome c C42H53FeN8O6S2 => H2O + 2 Ferricytochrome c | cytosol | - | WP_055572334.1 and WP_055572338.1 and WP_055572339.1 and WP_055573056.1 | -